Pathway: Carotenoid biosynthesis - Pyrenophora tritici-repentis
KEGG pathway ptrr00906
Organism: Pyrenophora tritici-repentis (Eukaryotes > Fungi > Ascomycetes > Dothideomycetes)
The steps and any description are KEGG's general ones. This genome's genes are matched to them by orthology.
Class: Metabolism > Metabolism of terpenoids and polyketides

Lycopene biosynthesis, geranylgeranyl-PP => lycopene (module M00097, complete in this genome):
Step 1: Geranylgeranyl diphosphate => Prephytoene diphosphate. 2 Geranylgeranyl diphosphate <=> Diphosphate + Prephytoene diphosphate (R02065, EC 2.5.1.32). Catalysed by 15-cis-phytoene synthase / lycopene beta-cyclase: PtrM4_039980 (6345639).
Step 2: Prephytoene diphosphate => 15-cis-Phytoene. Prephytoene diphosphate <=> Diphosphate + 15-cis-Phytoene (R04218, EC 2.5.1.32). Catalysed by 15-cis-phytoene synthase / lycopene beta-cyclase: PtrM4_039980.
Step 3: 15-cis-Phytoene => 15,9'-dicis-Phytofluene. Reaction R09653. No gene is listed for this step.
Step 4: 15,9'-dicis-Phytofluene => 9,15,9'-tricis-zeta-Carotene. Reaction R09654. No gene is listed for this step.
Step 5: 9,15,9'-tricis-zeta-Carotene => 9,9'-dicis-zeta-Carotene. Reaction R09655. No gene is listed for this step.
Step 6: 9,9'-dicis-zeta-Carotene => 7,9,9'-tricis-Neurosporene. Reaction R09656. No gene is listed for this step.
Step 7: 7,9,9'-tricis-Neurosporene => 7,9,7',9'-tetracis-Lycopene. Reaction R09658. No gene is listed for this step.
Step 8: 7,9,7',9'-tetracis-Lycopene => Lycopene. Reaction R07512. No gene is listed for this step.
Step 9: From the product of step 2: 15-cis-Phytoene => all-trans-Phytofluene. 15-cis-Phytoene + Acceptor <=> all-trans-Phytofluene + Reduced acceptor (R09692, EC 1.3.99.30). Catalysed by phytoene desaturase (3,4-didehydrolycopene-forming): PtrM4_040010 (6345636).
Step 10: all-trans-Phytofluene => all-trans-zeta-Carotene. all-trans-Phytofluene + Acceptor <=> all-trans-zeta-Carotene + Reduced acceptor (R04787, EC 1.3.99.30). Catalysed by phytoene desaturase (3,4-didehydrolycopene-forming): PtrM4_040010.
Step 11: all-trans-zeta-Carotene => all-trans-Neurosporene. all-trans-zeta-Carotene + Reduced acceptor + Oxygen <=> all-trans-Neurosporene + 2 H2O + Acceptor (R04798, EC 1.3.99.30). Catalysed by phytoene desaturase (3,4-didehydrolycopene-forming): PtrM4_040010.
Step 12: all-trans-Neurosporene => Lycopene. all-trans-Neurosporene + Reduced acceptor + Oxygen <=> Lycopene + Acceptor + 2 H2O (R04800, EC 1.3.99.30). Catalysed by phytoene desaturase (3,4-didehydrolycopene-forming): PtrM4_040010.

Neurosporaxanthin biosynthesis, fungi, lycopene => neurosporaxanthin (module M01042, complete in this genome):
Step 1: Lycopene => 3,4-Dehydrolycopene. Lycopene + Reduced acceptor + Oxygen <=> 3,4-Dehydrolycopene + Acceptor + H2O (R07518, EC 1.3.99.30). Catalysed by phytoene desaturase (3,4-didehydrolycopene-forming): PtrM4_040010.
Step 2: 3,4-Dehydrolycopene <=> Torulene (R10508, EC 5.5.1.19). Catalysed by 15-cis-phytoene synthase / lycopene beta-cyclase: PtrM4_039980.
Step 3: Torulene => 4'-Apo-beta,psi-caroten-4'-al. Torulene + Oxygen <=> 4'-Apo-beta,psi-caroten-4'-al + 3-Methyl-2-butenal (R09782, EC 1.13.11.59). Catalysed by torulene dioxygenase: PtrM4_080050 (6348891).
Step 4: 4'-Apo-beta,psi-caroten-4'-al => Neurosporaxanthin. 4'-Apo-beta,psi-caroten-4'-al + NAD+ + H2O <=> Neurosporaxanthin + NADH + H+ (R09783, EC 1.2.1.82). Catalysed by beta-apo-4'-carotenal oxygenase: PtrM4_061430 (6340811).

Further reactions:
* Lycopene <=> gamma-Carotene (R05341, EC 5.5.1.19). Catalysed by 15-cis-phytoene synthase / lycopene beta-cyclase: PtrM4_039980.
* gamma-Carotene <=> beta-Carotene (R03824, EC 5.5.1.19). Catalysed by 15-cis-phytoene synthase / lycopene beta-cyclase: PtrM4_039980.
* Prephytoene diphosphate => 15-cis-Phytoene. Prephytoene diphosphate <=> all-trans-Phytoene + Diphosphate (R07270, EC 2.5.1.32). Catalysed by 15-cis-phytoene synthase / lycopene beta-cyclase: PtrM4_039980.

Modules complete in this genome:
* Lycopene biosynthesis, geranylgeranyl-PP => lycopene (M00097)
* Neurosporaxanthin biosynthesis, fungi, lycopene => neurosporaxanthin (M01042)
